Response to submergence

Organism: Cajanus cajan
Source: Plant Reactome R-CCA-9030860; GO: response to water (GO:0009415)

Inferred computationally, by protein orthology, from the curated rice pathway; names of forms and residue numbers follow that pathway's proteins.

Part of: Responses to stimuli: abiotic stimuli and stresses
Child pathways:
- Underwater shoot and internode elongation

Participating genes (sub-pathways included) (1): C.cajan_09544